A KEGG organism pathway
Organism: Streptococcus chenjunshii (Prokaryotes > Bacteria > Bacilli > Streptococcus)
Genes are placed on KEGG's reference pathway by orthology. The organism may not use every step.
Only part of this genome's gene assignments is listed here.

[Reaction sequence 1 (genes listed for only part of it)]
Step 1: alpha-D-Glucose => alpha-D-Glucose 6-phosphate. ATP + alpha-D-Glucose <=> ADP + alpha-D-Glucose 6-phosphate (R01786, EC 2.7.1.2). Catalysed by glucokinase: DDV21_003470.
Step 2: alpha-D-Glucose 6-phosphate <=> D-Fructose 6-phosphate (R13199, EC 5.3.1.9). Catalysed by glucose-6-phosphate isomerase: DDV21_001495.
Step 3: D-Fructose 6-phosphate => D-Fructose 1,6-bisphosphate. ATP + D-Fructose 6-phosphate <=> ADP + D-Fructose 1,6-bisphosphate (R00756, EC 2.7.1.11). Catalysed by 6-phosphofructokinase 1: pfkA (DDV21_005750).
Step 4: D-Fructose 1,6-bisphosphate <=> Glycerone phosphate + D-Glyceraldehyde 3-phosphate. Reaction R01068.
Step 5: Glycerone phosphate <=> D-Glyceraldehyde 3-phosphate. D-Glyceraldehyde 3-phosphate <=> Glycerone phosphate (R01015, EC 5.3.1.1). Catalysed by triosephosphate isomerase (TIM): DDV21_001470.
Step 6: D-Glyceraldehyde 3-phosphate <=> 3-Phospho-D-glyceroyl phosphate. D-Glyceraldehyde 3-phosphate + Orthophosphate + NAD+ <=> 3-Phospho-D-glyceroyl phosphate + NADH + H+ (R01061, EC 1.2.1.12). Catalysed by glyceraldehyde 3-phosphate dehydrogenase (phosphorylating): gap (DDV21_001900).
Step 7: 3-Phospho-D-glyceroyl phosphate <=> 3-Phospho-D-glycerate. Reaction R01512.
Step 8: 3-Phospho-D-glycerate <=> 2-Phospho-D-glycerate. Reaction R01518.
Step 9: 2-Phospho-D-glycerate <=> Phosphoenolpyruvate. Reaction R00658.
Step 10: Phosphoenolpyruvate => Pyruvate. ATP + Pyruvate <=> ADP + Phosphoenolpyruvate (R00200, EC 2.7.1.40). Catalysed by pyruvate kinase: pyk (DDV21_005755).

[Further reactions]
Pyruvate + Thiamin diphosphate => 2-(alpha-Hydroxyethyl)thiamine diphosphate. Pyruvate + Thiamin diphosphate <=> 2-(alpha-Hydroxyethyl)thiamine diphosphate + CO2 (R00014, EC 1.2.4.1). Catalysed by pyruvate dehydrogenase E1 component subunit alpha: DDV21_004750.
2-(alpha-Hydroxyethyl)thiamine diphosphate + Enzyme N6-(lipoyl)lysine <=> [Dihydrolipoyllysine-residue acetyltransferase] S-acetyldihydrolipoyllysine + Thiamin diphosphate (R03270, EC 1.2.4.1). Catalysed by pyruvate dehydrogenase E1 component subunit alpha: DDV21_004750.
Enzyme N6-(dihydrolipoyl)lysine <=> Enzyme N6-(lipoyl)lysine. Enzyme N6-(dihydrolipoyl)lysine + NAD+ <=> Enzyme N6-(lipoyl)lysine + NADH + H+ (R07618, EC 1.8.1.4). Catalysed by dihydrolipoyl dehydrogenase: lpdA (DDV21_004765).
beta-D-Glucose => beta-D-Glucose 6-phosphate. ATP + beta-D-Glucose <=> ADP + beta-D-Glucose 6-phosphate (R01600, EC 2.7.1.2). Catalysed by glucokinase: DDV21_003470.
alpha-D-Glucose 6-phosphate <=> beta-D-Glucose 6-phosphate (R02739, EC 5.3.1.9). Catalysed by glucose-6-phosphate isomerase: DDV21_001495.
alpha-D-Glucose 6-phosphate <=> beta-D-Fructose 6-phosphate (R02740, EC 5.3.1.9). Catalysed by glucose-6-phosphate isomerase: DDV21_001495.
(S)-Lactate <=> Pyruvate. (S)-Lactate + NAD+ <=> Pyruvate + NADH + H+ (R00703, EC 1.1.1.27). Catalysed by L-lactate dehydrogenase: DDV21_006285.
D-Glucose 1-phosphate <=> alpha-D-Glucose 6-phosphate (R00959, EC 5.4.2.2). Catalysed by phosphoglucomutase: DDV21_006050.
Salicin 6-phosphate => beta-D-Glucose 6-phosphate. Salicin 6-phosphate + H2O <=> Salicyl alcohol + beta-D-Glucose 6-phosphate (R05134, EC 3.2.1.86). Catalysed by 6-phospho-beta-glucosidase: DDV21_001015, DDV21_002430, DDV21_005085, DDV21_005110, DDV21_005840, DDV21_005880, DDV21_005970, DDV21_006555, DDV21_008370.
Arbutin 6-phosphate => beta-D-Glucose 6-phosphate. Arbutin 6-phosphate + H2O <=> Hydroquinone + beta-D-Glucose 6-phosphate (R05133, EC 3.2.1.86). Catalysed by 6-phospho-beta-glucosidase: DDV21_001015, DDV21_002430, DDV21_005085, DDV21_005110, DDV21_005840, DDV21_005880, DDV21_005970, DDV21_006555, DDV21_008370.

This pathway is Glycolysis / Gluconeogenesis - Streptococcus chenjunshii.
KEGG pathway schj00010
Class: Metabolism > Carbohydrate metabolism

[Modules complete in this genome]
Glycolysis, core module involving three-carbon compounds (M00002)
Glycolysis (Embden-Meyerhof pathway), glucose => pyruvate (M00001)
